Purine metabolism - Yersinia massiliensis
KEGG pathway yma00230
Organism: Yersinia massiliensis (Prokaryotes > Bacteria > Enterobacteria > Yersinia)
Derived from the reference map by orthology, which does not show that the pathway is active here.
Class: Metabolism > Nucleotide metabolism

De novo purine biosynthesis, PRPP + glutamine => IMP (module M00048, complete in this genome)
1) 5-Phospho-alpha-D-ribose 1-diphosphate + L-Glutamine => 5-Phosphoribosylamine. 5-Phosphoribosylamine + Diphosphate + L-Glutamate <=> L-Glutamine + 5-Phospho-alpha-D-ribose 1-diphosphate + H2O (R01072, EC 2.4.2.14). Catalysed by amidophosphoribosyltransferase: DA391_07125.
2) 5-Phosphoribosylamine => 5'-Phosphoribosylglycinamide. ATP + 5-Phosphoribosylamine + Glycine <=> ADP + Orthophosphate + 5'-Phosphoribosylglycinamide (R04144, EC 6.3.4.13). Catalysed by phosphoribosylamine---glycine ligase: DA391_21305.
3) 5'-Phosphoribosylglycinamide => 5'-Phosphoribosyl-N-formylglycinamide. 10-Formyltetrahydrofolate + 5'-Phosphoribosylglycinamide <=> Tetrahydrofolate + 5'-Phosphoribosyl-N-formylglycinamide (R04325, EC 2.1.2.2). Catalysed by phosphoribosylglycinamide formyltransferase 1: DA391_06040. Alternatively: Formate + ATP + 5'-Phosphoribosylglycinamide <=> ADP + Orthophosphate + 5'-Phosphoribosyl-N-formylglycinamide (R06974, EC 6.3.1.21). Catalysed by phosphoribosylglycinamide formyltransferase 2: DA391_10110.
4) 5'-Phosphoribosyl-N-formylglycinamide => 2-(Formamido)-N1-(5'-phosphoribosyl)acetamidine. ATP + 5'-Phosphoribosyl-N-formylglycinamide + L-Glutamine + H2O <=> ADP + Orthophosphate + 2-(Formamido)-N1-(5'-phosphoribosyl)acetamidine + L-Glutamate (R04463, EC 6.3.5.3). Catalysed by phosphoribosylformylglycinamidine synthase: DA391_05565.
5) 2-(Formamido)-N1-(5'-phosphoribosyl)acetamidine => Aminoimidazole ribotide. ATP + 2-(Formamido)-N1-(5'-phosphoribosyl)acetamidine <=> ADP + Orthophosphate + Aminoimidazole ribotide (R04208, EC 6.3.3.1). Catalysed by phosphoribosylformylglycinamidine cyclo-ligase: DA391_06045.
6) Aminoimidazole ribotide => 5-Carboxyamino-1-(5-phospho-D-ribosyl)imidazole. ATP + Aminoimidazole ribotide + HCO3- <=> ADP + Orthophosphate + 5-Carboxyamino-1-(5-phospho-D-ribosyl)imidazole (R07404, EC 6.3.4.18). Catalysed by 5-(carboxyamino)imidazole ribonucleotide synthase: DA391_16565.
7) 5-Carboxyamino-1-(5-phospho-D-ribosyl)imidazole <=> 1-(5-Phospho-D-ribosyl)-5-amino-4-imidazolecarboxylate (R07405, EC 5.4.99.18). Catalysed by 5-(carboxyamino)imidazole ribonucleotide mutase: purE (DA391_16560).
8) 1-(5-Phospho-D-ribosyl)-5-amino-4-imidazolecarboxylate <=> 1-(5'-Phosphoribosyl)-5-amino-4-(N-succinocarboxamide)-imidazole. ATP + 1-(5-Phospho-D-ribosyl)-5-amino-4-imidazolecarboxylate + L-Aspartate <=> ADP + Orthophosphate + 1-(5'-Phosphoribosyl)-5-amino-4-(N-succinocarboxamide)-imidazole (R04591, EC 6.3.2.6). Catalysed by phosphoribosylaminoimidazole-succinocarboxamide synthase: DA391_06105.
9) 1-(5'-Phosphoribosyl)-5-amino-4-(N-succinocarboxamide)-imidazole <=> 1-(5'-Phosphoribosyl)-5-amino-4-imidazolecarboxamide. 1-(5'-Phosphoribosyl)-5-amino-4-(N-succinocarboxamide)-imidazole <=> Fumarate + 1-(5'-Phosphoribosyl)-5-amino-4-imidazolecarboxamide (R04559, EC 4.3.2.2). Catalysed by adenylosuccinate lyase: DA391_13370, DA391_13790.
10) 1-(5'-Phosphoribosyl)-5-amino-4-imidazolecarboxamide => 1-(5'-Phosphoribosyl)-5-formamido-4-imidazolecarboxamide. 10-Formyltetrahydrofolate + 1-(5'-Phosphoribosyl)-5-amino-4-imidazolecarboxamide <=> Tetrahydrofolate + 1-(5'-Phosphoribosyl)-5-formamido-4-imidazolecarboxamide (R04560, EC 2.1.2.3). Catalysed by phosphoribosylaminoimidazolecarboxamide formyltransferase / IMP cyclohydrolase: purH (DA391_21300).
11) 1-(5'-Phosphoribosyl)-5-formamido-4-imidazolecarboxamide <=> IMP. IMP + H2O <=> 1-(5'-Phosphoribosyl)-5-formamido-4-imidazolecarboxamide (R01127, EC 3.5.4.10). Catalysed by phosphoribosylaminoimidazolecarboxamide formyltransferase / IMP cyclohydrolase: purH.

Guanine ribonucleotide biosynthesis, IMP => GDP,GTP (module M00050, complete in this genome)
1) IMP => Xanthosine 5'-phosphate. IMP + NAD+ + H2O <=> Xanthosine 5'-phosphate + NADH + H+ (R01130, EC 1.1.1.205). Catalysed by IMP dehydrogenase: DA391_05805.
2) Xanthosine 5'-phosphate => GMP. ATP + Xanthosine 5'-phosphate + Ammonia <=> AMP + Diphosphate + GMP (R01230, EC 6.3.5.2). Catalysed by GMP synthase (glutamine-hydrolysing): DA391_05810. Alternatively: ATP + Xanthosine 5'-phosphate + L-Glutamine + H2O <=> AMP + Diphosphate + GMP + L-Glutamate (R01231, EC 6.3.5.2). Catalysed by GMP synthase (glutamine-hydrolysing): DA391_05810.
3) GMP <=> GDP. ATP + GMP <=> ADP + GDP (R00332, EC 2.7.4.8). Catalysed by guanylate kinase: DA391_22695.
4) GDP <=> GTP. ATP + GDP <=> ADP + GTP (R00330, EC 2.7.4.6). Catalysed by nucleoside-diphosphate kinase: DA391_05745.

Adenine ribonucleotide biosynthesis, IMP => ADP,ATP (module M00049, complete in this genome)
1) IMP => N6-(1,2-Dicarboxyethyl)-AMP. GTP + IMP + L-Aspartate <=> GDP + Orthophosphate + N6-(1,2-Dicarboxyethyl)-AMP (R01135, EC 6.3.4.4). Catalysed by adenylosuccinate synthase: DA391_20360.
2) N6-(1,2-Dicarboxyethyl)-AMP => AMP. N6-(1,2-Dicarboxyethyl)-AMP <=> Fumarate + AMP (R01083, EC 4.3.2.2). Catalysed by adenylosuccinate lyase: DA391_13370, DA391_13790.
3) AMP <=> ADP. ATP + AMP <=> 2 ADP (R00127, EC 2.7.4.3). Catalysed by adenylate kinase: DA391_16695.
4) ADP <=> ATP. ATP + NDP <=> ADP + Nucleoside triphosphate (R00331, EC 2.7.4.6). Catalysed by nucleoside-diphosphate kinase: DA391_05745.

Deoxyribonucleotide biosynthesis, ADP/GDP/CDP/UDP => dATP/dGTP/dCTP/dUTP (module M00053, complete in this genome)
1) ADP => dADP. dADP + Thioredoxin disulfide + H2O <=> Thioredoxin + ADP (R02017, EC 1.17.4.1). Catalysed by ribonucleoside-diphosphate reductase alpha chain: DA391_05105, DA391_15125; ribonucleoside-diphosphate reductase beta chain: nrdF (DA391_05100), DA391_15130.
2) dADP <=> dATP. ATP + dADP <=> ADP + dATP (R01137, EC 2.7.4.6). Catalysed by nucleoside-diphosphate kinase: DA391_05745.
3) New starting compound: GDP => dGDP. dGDP + Thioredoxin disulfide + H2O <=> GDP + Thioredoxin (R02019, EC 1.17.4.1). Catalysed by ribonucleoside-diphosphate reductase alpha chain: DA391_05105, DA391_15125; ribonucleoside-diphosphate reductase beta chain: nrdF, DA391_15130.
4) dGDP <=> dGTP. ATP + dGDP <=> ADP + dGTP (R01857, EC 2.7.4.6). Catalysed by nucleoside-diphosphate kinase: DA391_05745.
5) New starting compound: CDP => dCDP. dCDP + Thioredoxin disulfide + H2O <=> Thioredoxin + CDP (R02024, EC 1.17.4.1). Catalysed by ribonucleoside-diphosphate reductase alpha chain: DA391_05105, DA391_15125; ribonucleoside-diphosphate reductase beta chain: nrdF, DA391_15130.
6) dCDP => dCTP. ATP + dCDP <=> ADP + dCTP (R02326, EC 2.7.4.6). Catalysed by nucleoside-diphosphate kinase: DA391_05745.
7) New starting compound: UDP => dUDP. dUDP + Thioredoxin disulfide + H2O <=> Thioredoxin + UDP (R02018, EC 1.17.4.1). Catalysed by ribonucleoside-diphosphate reductase alpha chain: DA391_05105, DA391_15125; ribonucleoside-diphosphate reductase beta chain: nrdF, DA391_15130.
8) dUDP => dUTP. ATP + dUDP <=> ADP + dUTP (R02331, EC 2.7.4.6). Catalysed by nucleoside-diphosphate kinase: DA391_05745.

Adenine ribonucleotide degradation, AMP => Urate (module M00958, partly present)
1) AMP => IMP. Reaction R00181. No gene is listed for this step.
2) IMP => Inosine. IMP + H2O <=> Inosine + Orthophosphate (R01126, EC 3.1.3.5, 3.1.3.-). Catalysed by 5'-nucleotidase: DA391_15795; 5'/3'-nucleotidase: DA391_18185; 5'-nucleotidase / UDP-sugar diphosphatase: ushA (DA391_16625); GMP/IMP 5'-nucleotidase: DA391_00870.
3) From the substrate of step 1: AMP => Adenosine. AMP + H2O <=> Adenosine + Orthophosphate (R00183, EC 3.1.3.5). Catalysed by 5'-nucleotidase: DA391_15795; 5'/3'-nucleotidase: DA391_18185; 5'-nucleotidase / UDP-sugar diphosphatase: ushA.
4) Adenosine => Inosine. Adenosine + H2O <=> Inosine + Ammonia (R01560, EC 3.5.4.4). Catalysed by adenosine deaminase: DA391_11165; purine-nucleoside/S-methyl-5'-thioadenosine phosphorylase / adenosine deaminase: DA391_17460.
5) Inosine <=> Hypoxanthine. Inosine + Orthophosphate <=> Hypoxanthine + alpha-D-Ribose 1-phosphate (R01863, EC 2.4.2.1). Catalysed by purine-nucleoside phosphorylase: DA391_08280; purine-nucleoside phosphorylase: deoD (DA391_19210); purine-nucleoside/S-methyl-5'-thioadenosine phosphorylase / adenosine deaminase: DA391_17460; purine/pyrimidine-nucleoside phosphorylase: DA391_17165.
6) Hypoxanthine => Xanthine. Reaction R01768 or R01769. No gene is listed for this step.
7) Xanthine => Urate. Reaction R02103 or R02107. No gene is listed for this step.

Guanine ribonucleotide degradation, GMP => Urate (module M00959, partly present)
1) GMP => Guanosine. GMP + H2O <=> Guanosine + Orthophosphate (R01227, EC 3.1.3.5, 3.1.3.-). Catalysed by 5'-nucleotidase: DA391_15795; 5'/3'-nucleotidase: DA391_18185; 5'-nucleotidase / UDP-sugar diphosphatase: ushA; GMP/IMP 5'-nucleotidase: DA391_00870.
2) Guanosine <=> Guanine. Guanosine + Orthophosphate <=> Guanine + alpha-D-Ribose 1-phosphate (R02147, EC 2.4.2.1). Catalysed by purine-nucleoside phosphorylase: DA391_08280; purine-nucleoside phosphorylase: deoD; purine-nucleoside/S-methyl-5'-thioadenosine phosphorylase / adenosine deaminase: DA391_17460; purine/pyrimidine-nucleoside phosphorylase: DA391_17165.
3) Guanine => Xanthine. Reaction R01676. No gene is listed for this step.
4) Xanthine => Urate. Reaction R02103 or R02107. No gene is listed for this step.

Further reactions
D-Ribose 5-phosphate => 5-Phospho-alpha-D-ribose 1-diphosphate. ATP + D-Ribose 5-phosphate <=> AMP + 5-Phospho-alpha-D-ribose 1-diphosphate (R01049, EC 2.7.6.1). Catalysed by ribose-phosphate pyrophosphokinase: DA391_12385.
1-(5'-Phosphoribosyl)-5-amino-4-imidazolecarboxamide <=> 5-Amino-4-imidazolecarboxyamide. 1-(5'-Phosphoribosyl)-5-amino-4-imidazolecarboxamide + Diphosphate <=> 5-Amino-4-imidazolecarboxyamide + 5-Phospho-alpha-D-ribose 1-diphosphate (R04378, EC 2.4.2.7). Catalysed by adenine phosphoribosyltransferase: DA391_16720.
AMP => Adenine. AMP + H2O <=> Adenine + D-Ribose 5-phosphate (R00182, EC 3.2.2.4). Catalysed by AMP nucleosidase: DA391_11345; pyrimidine/purine-5'-nucleotide nucleosidase: DA391_04785.
Hypoxanthine => IMP. IMP + Diphosphate <=> Hypoxanthine + 5-Phospho-alpha-D-ribose 1-diphosphate (R01132, EC 2.4.2.8). Catalysed by hypoxanthine phosphoribosyltransferase: DA391_18465.
Adenine <=> Deoxyadenosine. Deoxyadenosine + Orthophosphate <=> Adenine + 2-Deoxy-D-ribose 1-phosphate (R02557, EC 2.4.2.1). Catalysed by purine-nucleoside phosphorylase: DA391_08280; purine-nucleoside phosphorylase: deoD.
dAMP <=> dADP. ATP + dAMP <=> ADP + dADP (R01547, EC 2.7.4.3). Catalysed by adenylate kinase: DA391_16695.
dAMP <=> Deoxyadenosine. dAMP + H2O <=> Deoxyadenosine + Orthophosphate (R02088, EC 3.1.3.5, 3.1.3.89). Catalysed by 5'-nucleotidase: DA391_15795; 5'/3'-nucleotidase: DA391_18185; 5'-nucleotidase: DA391_09590; 5'-deoxynucleotidase: DA391_15350; 5'-nucleotidase / UDP-sugar diphosphatase: ushA.
Deoxyadenosine => Deoxyinosine. Deoxyadenosine + H2O <=> Deoxyinosine + Ammonia (R02556, EC 3.5.4.4). Catalysed by adenosine deaminase: DA391_11165.
Deoxyinosine <=> Hypoxanthine. Deoxyinosine + Orthophosphate <=> Hypoxanthine + 2-Deoxy-D-ribose 1-phosphate (R02748, EC 2.4.2.1). Catalysed by purine-nucleoside phosphorylase: DA391_08280; purine-nucleoside phosphorylase: deoD.
AMP <=> Adenine. AMP + Diphosphate <=> Adenine + 5-Phospho-alpha-D-ribose 1-diphosphate (R00190, EC 2.4.2.7). Catalysed by adenine phosphoribosyltransferase: DA391_16720.
Inosine <=> IMP. ATP + Inosine <=> ADP + IMP (R01131, EC 2.7.1.73). Catalysed by inosine kinase: DA391_16640.
Adenosine <=> Adenine. Adenosine + Orthophosphate <=> Adenine + alpha-D-Ribose 1-phosphate (R01561, EC 2.4.2.1). Catalysed by purine-nucleoside phosphorylase: DA391_08280; purine-nucleoside phosphorylase: deoD; purine-nucleoside/S-methyl-5'-thioadenosine phosphorylase / adenosine deaminase: DA391_17460; purine/pyrimidine-nucleoside phosphorylase: DA391_17165.
Xanthine => Xanthosine 5'-phosphate. Xanthosine 5'-phosphate + Diphosphate <=> Xanthine + 5-Phospho-alpha-D-ribose 1-diphosphate (R02142, EC 2.4.2.22, 2.4.2.8). Catalysed by hypoxanthine phosphoribosyltransferase: DA391_18465; xanthine phosphoribosyltransferase: DA391_17230.
Xanthosine 5'-phosphate => Xanthosine. Xanthosine 5'-phosphate + H2O <=> Xanthosine + Orthophosphate (R02719, EC 3.1.3.5). Catalysed by 5'-nucleotidase: DA391_15795; 5'/3'-nucleotidase: DA391_18185; 5'-nucleotidase / UDP-sugar diphosphatase: ushA.
Xanthosine <=> Xanthine. Xanthosine + Orthophosphate <=> Xanthine + alpha-D-Ribose 1-phosphate (R02297, EC 2.4.2.1). Catalysed by purine-nucleoside phosphorylase: DA391_08280; purine-nucleoside phosphorylase: deoD; purine/pyrimidine-nucleoside phosphorylase: DA391_17165.
(S)-Ureidoglycolate <=> Urea + Glyoxylate. (S)-Ureidoglycolate <=> Glyoxylate + Urea (R00776, EC 4.3.2.3). Catalysed by ureidoglycolate lyase: DA391_03055.
Urea => HCO3- + Ammonia. Urea + 2 H2O <=> HCO3- + 2 Ammonia (R13420, EC 3.5.1.5). Catalysed by urease subunit alpha: DA391_05195; urease subunit beta: DA391_05190; urease subunit gamma: DA391_05185.
(S)-Ureidoglycine => Glycine + Oxalureate. (S)-Ureidoglycine + Glyoxylate <=> Glycine + Oxalureate (R10908, EC 2.6.1.112). Catalysed by (S)-ureidoglycine---glyoxylate transaminase: DA391_17360.
P1,P4-Bis(5'-adenosyl)tetraphosphate => ADP. P1,P4-Bis(5'-adenosyl)tetraphosphate + H2O <=> 2 ADP (R00125, EC 3.6.1.41). Catalysed by bis(5'-nucleosyl)-tetraphosphatase (symmetrical): apaH (DA391_18900).
ATP => AMP. ATP + H2O <=> AMP + Diphosphate (R00087, EC 3.6.1.9). Catalysed by nucleoside triphosphate diphosphatase: DA391_18300.
ATP => 3',5'-Cyclic AMP. ATP <=> 3',5'-Cyclic AMP + Diphosphate (R00089, EC 4.6.1.1). Catalysed by adenylate cyclase, class 1: DA391_21900; adenylate cyclase, class 2: cyaB (DA391_07360).
3',5'-Cyclic AMP => AMP. 3',5'-Cyclic AMP + H2O <=> AMP (R00191, EC 3.1.4.17, 3.1.4.53). Catalysed by 3',5'-cyclic-nucleotide phosphodiesterase: DA391_15660; 3',5'-cyclic-AMP phosphodiesterase: DA391_02825.
ATP => dATP. ATP + Formate <=> dATP + CO2 + H2O (R11634, EC 1.1.98.6). Catalysed by ribonucleoside-triphosphate reductase (formate): DA391_19620.
GMP => IMP. IMP + Ammonia + NADP+ <=> GMP + NADPH + H+ (R01134, EC 1.7.1.7). Catalysed by GMP reductase: DA391_18580.
GMP <=> Guanosine. ATP + Guanosine <=> ADP + GMP (R01228, EC 2.7.1.73). Catalysed by inosine kinase: DA391_16640.
Guanine => GMP. GMP + Diphosphate <=> Guanine + 5-Phospho-alpha-D-ribose 1-diphosphate (R01229, EC 2.4.2.22, 2.4.2.8). Catalysed by hypoxanthine phosphoribosyltransferase: DA391_18465; xanthine phosphoribosyltransferase: DA391_17230.
dGTP => dGMP. dGTP + H2O <=> dGMP + Diphosphate (R01855, EC 3.6.1.-). Catalysed by XTP/dITP diphosphohydrolase: DA391_04190.
dGMP <=> Deoxyguanosine. dGMP + H2O <=> Deoxyguanosine + Orthophosphate (R01968, EC 3.1.3.5, 3.1.3.89). Catalysed by 5'-nucleotidase: DA391_15795; 5'/3'-nucleotidase: DA391_18185; 5'-nucleotidase: DA391_09590; 5'-deoxynucleotidase: DA391_15350; 5'-nucleotidase / UDP-sugar diphosphatase: ushA.
dGMP <=> dGDP. ATP + dGMP <=> ADP + dGDP (R02090, EC 2.7.4.8). Catalysed by guanylate kinase: DA391_22695.
N6-Succino-2-amino-2'-deoxyadenylate => dZMP. N6-Succino-2-amino-2'-deoxyadenylate <=> dZMP + Fumarate (R12851, EC 4.3.2.2). Catalysed by adenylosuccinate lyase: DA391_13370, DA391_13790.
dZMP => dZDP. dZMP + ATP <=> dZDP + ADP (R12852, EC 2.7.4.8). Catalysed by guanylate kinase: DA391_22695.
dZDP => dZTP. dZDP + ATP <=> dZTP + ADP (R12853, EC 2.7.4.6). Catalysed by nucleoside-diphosphate kinase: DA391_05745.
Deoxyguanosine <=> Guanine. Deoxyguanosine + Orthophosphate <=> Guanine + 2-Deoxy-D-ribose 1-phosphate (R01969, EC 2.4.2.1). Catalysed by purine-nucleoside phosphorylase: DA391_08280; purine-nucleoside phosphorylase: deoD.
dGTP => Deoxyguanosine. dGTP + H2O <=> Deoxyguanosine + Triphosphate (R01856, EC 3.1.5.1). Catalysed by dGTPase: DA391_00315, DA391_18325.
GTP => GMP. GTP + H2O <=> GMP + Diphosphate (R00426, EC 3.6.1.9). Catalysed by nucleoside triphosphate diphosphatase: DA391_18300.
GTP => Guanosine 3'-diphosphate 5'-triphosphate. ATP + GTP <=> AMP + Guanosine 3'-diphosphate 5'-triphosphate (R00429, EC 2.7.6.5). Catalysed by GTP pyrophosphokinase: DA391_18305; GTP diphosphokinase / guanosine-3',5'-bis(diphosphate) 3'-diphosphatase: DA391_22705.
Guanosine 3'-diphosphate 5'-triphosphate <=> Guanosine 3',5'-bis(diphosphate). Guanosine 3'-diphosphate 5'-triphosphate + H2O <=> Guanosine 3',5'-bis(diphosphate) + Orthophosphate (R03409, EC 3.6.1.11, 3.6.1.40). Catalysed by exopolyphosphatase / guanosine-5'-triphosphate,3'-diphosphate pyrophosphatase: DA391_06010, DA391_22025.
Guanosine 3',5'-bis(diphosphate) <=> GDP. Guanosine 3',5'-bis(diphosphate) + H2O <=> GDP + Diphosphate (R00336, EC 3.1.7.2). Catalysed by GTP diphosphokinase / guanosine-3',5'-bis(diphosphate) 3'-diphosphatase: DA391_22705.
GTP => 3',5'-Cyclic GMP. GTP <=> 3',5'-Cyclic GMP + Diphosphate (R00434, EC 4.6.1.1). Catalysed by adenylate cyclase, class 1: DA391_21900; adenylate cyclase, class 2: cyaB.
3',5'-Cyclic GMP => GMP. 3',5'-Cyclic GMP + H2O <=> GMP (R01234, EC 3.1.4.17). Catalysed by 3',5'-cyclic-nucleotide phosphodiesterase: DA391_15660.
GTP => dGTP. GTP + Formate <=> dGTP + CO2 + H2O (R11633, EC 1.1.98.6). Catalysed by ribonucleoside-triphosphate reductase (formate): DA391_19620.
ITP => IDP. ITP + H2O <=> IDP + Orthophosphate (R00719, EC 3.6.1.73). Catalysed by inosine/xanthosine triphosphatase: yjjX (DA391_19085).
IDP <=> ITP. ATP + IDP <=> ADP + ITP (R00722, EC 2.7.4.6). Catalysed by nucleoside-diphosphate kinase: DA391_05745.
ITP => IMP. ITP + H2O <=> IMP + Diphosphate (R00720, EC 3.6.1.66). Catalysed by XTP/dITP diphosphohydrolase: DA391_04190; nucleoside triphosphate diphosphatase: DA391_18300.
ADP-ribose => D-Ribose 5-phosphate. ADP-ribose + H2O <=> AMP + D-Ribose 5-phosphate (R01054, EC 3.6.1.13, 3.6.1.-). Catalysed by ADP-ribose diphosphatase: DA391_02815; ADP compounds hydrolase: DA391_00880.
alpha-D-Ribose 1-phosphate <=> D-Ribose 5-phosphate (R01057, EC 5.4.2.2, 5.4.2.7). Catalysed by phosphoglucomutase: DA391_15715; phosphopentomutase: DA391_16775, deoB (DA391_19215).
XTP => Xanthosine 5'-phosphate. XTP + H2O <=> Xanthosine 5'-phosphate + Diphosphate (R02720, EC 3.6.1.66). Catalysed by XTP/dITP diphosphohydrolase: DA391_04190.
dIDP <=> dITP. ATP + dIDP <=> ADP + dITP (R03530, EC 2.7.4.6). Catalysed by nucleoside-diphosphate kinase: DA391_05745.
dITP => 2'-Deoxyinosine 5'-phosphate. dITP + H2O <=> 2'-Deoxyinosine 5'-phosphate + Diphosphate (R03531, EC 3.6.1.66). Catalysed by XTP/dITP diphosphohydrolase: DA391_04190.
2',3'-Cyclic AMP => 3'-AMP. 2',3'-Cyclic AMP + H2O <=> 3'-AMP (R03537, EC 3.1.4.16). Catalysed by 2',3'-cyclic-nucleotide 2'-phosphodiesterase / 3'-nucleotidase: DA391_15575, cpdB (DA391_20010).
3'-AMP => Adenosine. 3'-AMP + H2O <=> Adenosine + Orthophosphate (R01562, EC 3.1.3.6). Catalysed by 2',3'-cyclic-nucleotide 2'-phosphodiesterase / 3'-nucleotidase: DA391_15575, cpdB; 5'/3'-nucleotidase: DA391_18185.
2',3'-Cyclic GMP => Guanosine 3'-phosphate. 2',3'-Cyclic GMP + H2O <=> Guanosine 3'-phosphate (R05135, EC 3.1.4.16). Catalysed by 2',3'-cyclic-nucleotide 2'-phosphodiesterase / 3'-nucleotidase: DA391_15575, cpdB.
Guanosine 3'-phosphate => Guanosine. Guanosine 3'-phosphate + H2O <=> Guanosine + Orthophosphate (R02148, EC 3.1.3.6). Catalysed by 2',3'-cyclic-nucleotide 2'-phosphodiesterase / 3'-nucleotidase: DA391_15575, cpdB; 5'/3'-nucleotidase: DA391_18185.
Sulfate => Adenylyl sulfate. ATP + Sulfate <=> Diphosphate + Adenylyl sulfate (R00529, EC 2.7.7.4). Catalysed by sulfate adenylyltransferase subunit 1: DA391_18240; sulfate adenylyltransferase subunit 2: DA391_18245.
Adenylyl sulfate => 3'-Phosphoadenylyl sulfate. ATP + Adenylyl sulfate <=> ADP + 3'-Phosphoadenylyl sulfate (R00509, EC 2.7.1.25). Catalysed by adenylylsulfate kinase: cysC (DA391_18235).

Modules complete in this genome
De novo purine biosynthesis, PRPP + glutamine => IMP (M00048)
Adenine ribonucleotide biosynthesis, IMP => ADP,ATP (M00049)
Guanine ribonucleotide biosynthesis, IMP => GDP,GTP (M00050)
Deoxyribonucleotide biosynthesis, ADP/GDP/CDP/UDP => dATP/dGTP/dCTP/dUTP (M00053)
PRPP biosynthesis, ribose-5P => PRPP (M00005)
